Organism: Aliidiomarina iranensis. Proteins placed by automatic annotation (unreviewed entries).

Member: chorismate lyase (EC 4.1.3.40). Genes: ubiC (CWE08_01710, A0A432W2E7)
  chorismate = 4-hydroxybenzoate + pyruvate [RHEA:16505]
Member: 4-hydroxybenzoate polyprenyltransferase (EC 2.5.1.39). Genes: ubiA (CWE08_01705, A0A432W2D8)
  all-trans-octaprenyl diphosphate + 4-hydroxybenzoate = 4-hydroxy-3-(all-trans-octaprenyl)benzoate + diphosphate [RHEA:27782]
Member: 2-methoxy-6-polyprenyl-1,4-benzoquinol methylase (EC 2.1.1.201); demethylmenaquinone methyltransferase (EC 2.1.1.163). Genes: ubiE (CWE08_10385, A0A432VRV9)
  a 2-methoxy-6-(all-trans-polyprenyl)benzene-1,4-diol + S-adenosyl-L-methionine = a 5-methoxy-2-methyl-3-(all-trans-polyprenyl)benzene-1,4-diol + S-adenosyl-L-homocysteine + H(+) [RHEA:28286]
  a 2-demethylmenaquinol + S-adenosyl-L-methionine = a menaquinol + S-adenosyl-L-homocysteine + H(+) [RHEA:42640]
Member: 4-hydroxy-3-polyprenylbenzoate decarboxylase (EC 4.1.1.98). Genes: ubiD (CWE08_10460, A0A432VRQ8)
  a 4-hydroxy-3-(all-trans-polyprenyl)benzoate + H(+) = a 2-(all-trans-polyprenyl)phenol + CO2 [RHEA:41680]
Member: 3-demethylubiquinol 3-O-methyltransferase (EC 2.1.1.64); 2-polyprenyl-6-hydroxyphenol methylase (EC 2.1.1.222). Genes: ubiG (CWE08_03480, A0A432VZT4), ubiG (CWE08_03825, A0A432W025)
  a 3-demethylubiquinol + S-adenosyl-L-methionine = a ubiquinol + S-adenosyl-L-homocysteine + H(+) [RHEA:44380]
  a 3-(all-trans-polyprenyl)benzene-1,2-diol + S-adenosyl-L-methionine = a 2-methoxy-6-(all-trans-polyprenyl)phenol + S-adenosyl-L-homocysteine + H(+) [RHEA:31411]
Other members. Genes: ubiB (CWE08_10395, A0A432VRP2), CWE08_08365 (A0A432VVA0), CWE08_08360 (A0A432VVE6), CWE08_06410 (A0A432VWX8), ubiK (CWE08_01385, A0A432W275)

Pathway: ubiquinone biosynthesis (cofactor biosynthesis) in Aliidiomarina iranensis.
